Cysteine and methionine metabolism - Leptothrix cholodnii
KEGG pathway lch00270
Organism: Leptothrix cholodnii (Prokaryotes > Bacteria > Betaproteobacteria > Leptothrix)
Projected from a reference pathway through KEGG orthologs, so not all of it need apply to this organism.
Class: Metabolism > Amino acid metabolism

Cysteine biosynthesis, serine => cysteine (module M00021, complete in this genome)
(1) L-Serine <=> O-Acetyl-L-serine. L-Serine + Acetyl-CoA <=> O-Acetyl-L-serine + CoA (R00586, EC 2.3.1.30). Catalysed by serine O-acetyltransferase: Lcho_1220.
(2) O-Acetyl-L-serine + Hydrogen sulfide => L-Cysteine. O-Acetyl-L-serine + Hydrogen sulfide <=> L-Cysteine + Acetate (R00897, EC 2.5.1.47). Catalysed by cysteine synthase: Lcho_3398.

Methionine biosynthesis, aspartate => homoserine => methionine (module M00017, partly present)
(1) L-Aspartate => 4-Phospho-L-aspartate. ATP + L-Aspartate <=> ADP + 4-Phospho-L-aspartate (R00480, EC 2.7.2.4). Catalysed by aspartate kinase: Lcho_1674.
(2) 4-Phospho-L-aspartate => L-Aspartate 4-semialdehyde. L-Aspartate 4-semialdehyde + Orthophosphate + NADP+ <=> 4-Phospho-L-aspartate + NADPH + H+ (R02291, EC 1.2.1.11). Catalysed by aspartate-semialdehyde dehydrogenase: Lcho_1678.
(3) L-Aspartate 4-semialdehyde <=> L-Homoserine. L-Homoserine + NAD+ <=> L-Aspartate 4-semialdehyde + NADH + H+ (R01773, EC 1.1.1.3). Catalysed by homoserine dehydrogenase: Lcho_2025. Alternatively: L-Homoserine + NADP+ <=> L-Aspartate 4-semialdehyde + NADPH + H+ (R01775, EC 1.1.1.3). Catalysed by homoserine dehydrogenase: Lcho_2025.
(4) L-Homoserine <=> O-Succinyl-L-homoserine. Succinyl-CoA + L-Homoserine <=> CoA + O-Succinyl-L-homoserine (R01777, EC 2.3.1.46). Catalysed by homoserine O-acetyltransferase/O-succinyltransferase: Lcho_0050, Lcho_0321.
(5) O-Succinyl-L-homoserine => L-Cystathionine. Reaction R03260. No gene is listed for this step.
(6) From the product of step 3: L-Homoserine => O-Phospho-L-homoserine. Reaction R01771. No gene is listed for this step.
(7) O-Phospho-L-homoserine => L-Cystathionine. Reaction R13363. No gene is listed for this step.
(8) L-Cystathionine => L-Homocysteine. L-Cystathionine + H2O <=> L-Homocysteine + Ammonia + Pyruvate (R01286, EC 4.4.1.13). Catalysed by cysteine-S-conjugate beta-lyase: Lcho_2056.
(9) L-Homocysteine => L-Methionine. 5-Methyltetrahydrofolate + L-Homocysteine <=> Tetrahydrofolate + L-Methionine (R00946, EC 2.1.1.13). Catalysed by 5-methyltetrahydrofolate--homocysteine methyltransferase: Lcho_3268, Lcho_3270.

Methionine degradation (module M00035, partly present)
(1) L-Methionine => S-Adenosyl-L-methionine. Orthophosphate + Diphosphate + S-Adenosyl-L-methionine <=> ATP + L-Methionine + H2O (R00177, EC 2.5.1.6). Catalysed by S-adenosylmethionine synthetase: Lcho_0126.
(2) S-Adenosyl-L-methionine => S-Adenosyl-L-homocysteine. Reaction R04858. No gene is listed for this step.
(3) S-Adenosyl-L-homocysteine => L-Homocysteine. S-Adenosyl-L-homocysteine + H2O <=> Adenosine + L-Homocysteine (R00192, EC 3.13.2.1). Catalysed by adenosylhomocysteinase: Lcho_0119.
(4) L-Serine + L-Homocysteine => L-Cystathionine. Reaction R01290. No gene is listed for this step.

Further reactions
5'-Methylthioadenosine => 5-Methylthio-D-ribose. 5'-Methylthioadenosine + H2O <=> Adenine + 5-Methylthio-D-ribose (R01401, EC 3.2.2.9). Catalysed by adenosylhomocysteine nucleosidase: Lcho_0422.
5'-Methylthioadenosine => S-Methyl-5-thio-D-ribose 1-phosphate. 5'-Methylthioadenosine + Orthophosphate <=> Adenine + S-Methyl-5-thio-D-ribose 1-phosphate (R01402, EC 2.4.2.28). Catalysed by purine-nucleoside/S-methyl-5'-thioadenosine phosphorylase / adenosine deaminase: Lcho_2089.
4-Methylthio-2-oxobutanoic acid => L-Methionine. 4-Methylthio-2-oxobutanoic acid + L-Glutamate <=> L-Methionine + 2-Oxoglutarate (R07396, EC 2.6.1.57). Catalysed by aromatic-amino-acid transaminase: Lcho_0924, Lcho_1051.
S-Adenosyl-L-homocysteine => S-Ribosyl-L-homocysteine. S-Adenosyl-L-homocysteine + H2O <=> S-Ribosyl-L-homocysteine + Adenine (R00194, EC 3.2.2.9). Catalysed by adenosylhomocysteine nucleosidase: Lcho_0422.
Methanethiol => L-Methionine. O-Acetyl-L-homoserine + Methanethiol <=> L-Methionine + Acetate (R00651, EC 2.5.1.49). Catalysed by O-acetylhomoserine (thiol)-lyase: Lcho_1522, Lcho_4276.
L-Homoserine => O-Acetyl-L-homoserine. Acetyl-CoA + L-Homoserine <=> CoA + O-Acetyl-L-homoserine (R01776, EC 2.3.1.31). Catalysed by homoserine O-acetyltransferase/O-succinyltransferase: Lcho_0050, Lcho_0321.
O-Acetyl-L-homoserine => L-Homocysteine. O-Acetyl-L-homoserine + Hydrogen sulfide <=> L-Homocysteine + Acetate (R01287, EC 2.5.1.49). Catalysed by O-acetylhomoserine (thiol)-lyase: Lcho_1522, Lcho_4276.
O-Acetyl-L-homoserine => L-Homocysteine. O-Acetyl-L-homoserine + Thiosulfate + Thioredoxin + H+ <=> L-Homocysteine + Sulfite + Thioredoxin disulfide + Acetate (R02026). Catalysed by O-acetylhomoserine (thiol)-lyase: Lcho_1522, Lcho_4276.
2-Oxobutanoate <=> (S)-2-Aminobutanoate. (S)-2-Aminobutanoate + 2-Oxoglutarate <=> 2-Oxobutanoate + L-Glutamate (R10991, EC 2.6.1.42). Catalysed by branched-chain amino acid aminotransferase: Lcho_1301.
(S)-2-Aminobutanoate => gamma-L-Glutamyl-L-2-aminobutyrate. ATP + L-Glutamate + (S)-2-Aminobutanoate <=> ADP + Orthophosphate + gamma-L-Glutamyl-L-2-aminobutyrate (R10993, EC 6.3.2.2). Catalysed by glutamate---cysteine ligase: Lcho_1925, Lcho_3940.
O-Succinyl-L-homoserine => L-Homocysteine. O-Succinyl-L-homoserine + Hydrogen sulfide <=> L-Homocysteine + Succinate (R01288, EC 2.5.1.-). Catalysed by O-succinylhomoserine sulfhydrylase: Lcho_1689.
L-Cysteine <=> Pyruvate. L-Cysteine + H2O <=> Hydrogen sulfide + Pyruvate + Ammonia (R00782, EC 4.4.1.13). Catalysed by cysteine-S-conjugate beta-lyase: Lcho_2056.
Mercaptopyruvate => Pyruvate. Mercaptopyruvate + Thioredoxin <=> Hydrogen sulfide + Pyruvate + Thioredoxin disulfide (R03105, EC 2.8.1.2). Catalysed by thiosulfate/3-mercaptopyruvate sulfurtransferase: Lcho_3367.
L-Cystine => Thiocysteine. L-Cystine + H2O <=> Pyruvate + Ammonia + Thiocysteine (R02408, EC 4.4.1.13). Catalysed by cysteine-S-conjugate beta-lyase: Lcho_2056.
L-Serine => Dehydroalanine. L-Serine <=> Dehydroalanine + H2O (R00590, EC 4.3.1.17). Catalysed by L-serine dehydratase: Lcho_0329.
O-Phospho-L-serine <=> 3-Phosphonooxypyruvate. O-Phospho-L-serine + 2-Oxoglutarate <=> 3-Phosphonooxypyruvate + L-Glutamate (R04173, EC 2.6.1.52). Catalysed by phosphoserine aminotransferase: Lcho_3014.
3-Phosphonooxypyruvate <=> 3-Phospho-D-glycerate. 3-Phospho-D-glycerate + NAD+ <=> 3-Phosphonooxypyruvate + NADH + H+ (R01513, EC 1.1.1.95). Catalysed by D-3-phosphoglycerate dehydrogenase / 2-oxoglutarate reductase: Lcho_0717, Lcho_1907, Lcho_3015, Lcho_3627.
O-Phospho-L-serine => L-Cysteine. O-Phospho-L-serine + Hydrogen sulfide <=> L-Cysteine + Orthophosphate (R07274, EC 2.5.1.47). Catalysed by cysteine synthase: Lcho_3398.
O-Acetyl-L-serine => S-Sulfo-L-cysteine. O-Acetyl-L-serine + Thiosulfate <=> S-Sulfo-L-cysteine + Acetate (R03132, EC 2.5.1.144). Catalysed by S-sulfo-L-cysteine synthase (O-acetyl-L-serine-dependent): Lcho_0664.
(2R)-3-Sulfolactate <=> 3-Sulfopyruvate. (2R)-3-Sulfolactate + NAD+ <=> 3-Sulfopyruvate + NADH + H+ (R07136, EC 1.1.1.37). Catalysed by malate dehydrogenase: Lcho_2708.

Modules complete in this genome
Cysteine biosynthesis, serine => cysteine (M00021)
